One subsystem of AGORA2 Butyrivibrio fibrisolvens 16 4, a genome-scale metabolic model of Butyrivibrio fibrisolvens 16 4, version 2.01: 8 reactions and 9 genes.

reaction | equation | compartment | EC | gene rule | PMID
D-Fructose 1-Phosphate D-Glyceraldehyde-3-Phosphate-Lyase | D-Fructose 1-phosphate <-> Dihydroxyacetone phosphate + D-Glyceraldehyde | cytosol | 4.1.2.13 | 657324.3.peg.110 | -
Rhamnulose-1-phosphate aldolase | L-Rhamnulose 1-phosphate <-> Dihydroxyacetone phosphate + (S)-lactaldehyde | cytosol | 4.1.2.19 | 657324.3.peg.945 | -
Hexokinase (D-Fructose:ATP) | ATP + D-Fructose -> ADP + D-Fructose 6-phosphate + H+ | cytosol | 2.7.1.1, 2.7.1.4 | - | -
D-Fructose-6-phosphate D-erythrose-4-phosphate-lyase | D-Fructose 6-phosphate + phosphate -> Acetyl phosphate + D-Erythrose 4-phosphate + H2O | cytosol | 4.1.2.22 | 657324.3.peg.311 and 657324.3.peg.312 | -
Alpha-galactosidase (EC 3.2.1.22) | H2O + mannotriose (beta-1,4) <-> D-Galactose + Melibiose | cytosol | 3.2.1.22 | 657324.3.peg.1389 or (657324.3.peg.586 and 657324.3.peg.587) | -
Phosphomannomutase | D-Mannose 1-phosphate <-> D-Mannose 6-phosphate | cytosol | 5.4.2.8 | 657324.3.peg.310 | -
L-rhamnose isomerase | L-Rhamnose <-> L-Rhamnulose | cytosol | 5.3.1.14 | - | -
rhamnulokinase | ATP + L-Rhamnulose -> ADP + H+ + L-Rhamnulose 1-phosphate | cytosol | 2.7.1.5 | 657324.3.peg.943 | -

Subsystem: Fructose and mannose metabolism